# Carbon fixation in photosynthetic organisms - Salimicrobium jeotgali
KEGG pathway sje00710
Organism: Salimicrobium jeotgali (Prokaryotes > Bacteria > Bacilli > Salimicrobium)
The steps and any description are KEGG's general ones. This genome's genes are matched to them by orthology.
Class: Metabolism > Energy metabolism

CAM (Crassulacean acid metabolism), dark (module M00168, complete in this genome):
Step 1: Phosphoenolpyruvate + CO2 => Oxaloacetate. Orthophosphate + Oxaloacetate <=> H2O + Phosphoenolpyruvate + CO2 (R00345, EC 4.1.1.31). Catalysed by phosphoenolpyruvate carboxylase: AAV35_010360.
Step 2: Oxaloacetate => (S)-Malate. (S)-Malate + NAD+ <=> Oxaloacetate + NADH + H+ (R00342, EC 1.1.1.37). Catalysed by malate dehydrogenase: AAV35_004690.

Reductive pentose phosphate cycle (Calvin cycle) (module M00165, partly present):
Step 1: CO2 + D-Ribulose 1,5-bisphosphate => 3-Phospho-D-glycerate. Reaction R00024. No gene is listed for this step.
Step 2: 3-Phospho-D-glycerate => 3-Phospho-D-glyceroyl phosphate. ATP + 3-Phospho-D-glycerate <=> ADP + 3-Phospho-D-glyceroyl phosphate (R01512, EC 2.7.2.3). Catalysed by phosphoglycerate kinase: AAV35_003510.
Step 3: 3-Phospho-D-glyceroyl phosphate => D-Glyceraldehyde 3-phosphate. D-Glyceraldehyde 3-phosphate + Orthophosphate + NAD+ <=> 3-Phospho-D-glyceroyl phosphate + NADH + H+ (R01061, EC 1.2.1.12, 1.2.1.59). Catalysed by glyceraldehyde 3-phosphate dehydrogenase (phosphorylating): AAV35_003505; glyceraldehyde-3-phosphate dehydrogenase (NAD(P)+) (phosphorylating): AAV35_004725. Alternatively: D-Glyceraldehyde 3-phosphate + Orthophosphate + NADP+ <=> 3-Phospho-D-glyceroyl phosphate + NADPH + H+ (R01063, EC 1.2.1.59). Catalysed by glyceraldehyde-3-phosphate dehydrogenase (NAD(P)+) (phosphorylating): AAV35_004725.
Step 4: D-Glyceraldehyde 3-phosphate <=> Glycerone phosphate (R01015, EC 5.3.1.1). Catalysed by triosephosphate isomerase (TIM): AAV35_003515.
Step 5: D-Glyceraldehyde 3-phosphate + Glycerone phosphate => D-Fructose 1,6-bisphosphate. D-Fructose 1,6-bisphosphate <=> Glycerone phosphate + D-Glyceraldehyde 3-phosphate (R01068, EC 4.1.2.13). Catalysed by fructose-bisphosphate aldolase, class I: AAV35_000850.
Step 6: D-Fructose 1,6-bisphosphate => D-Fructose 6-phosphate. D-Fructose 1,6-bisphosphate + H2O <=> D-Fructose 6-phosphate + Orthophosphate (R00762, EC 3.1.3.11). Catalysed by fructose-1,6-bisphosphatase III: AAV35_000800.
Step 7: D-Fructose 6-phosphate + D-Glyceraldehyde 3-phosphate <=> D-Erythrose 4-phosphate + D-Xylulose 5-phosphate (R01067, EC 2.2.1.1). Catalysed by transketolase: AAV35_006690.
Step 8: D-Erythrose 4-phosphate + Glycerone phosphate => Sedoheptulose 1,7-bisphosphate. Sedoheptulose 1,7-bisphosphate <=> Glycerone phosphate + D-Erythrose 4-phosphate (R01829, EC 4.1.2.13). Catalysed by fructose-bisphosphate aldolase, class I: AAV35_000850.
Step 9: From the product of step 7: D-Erythrose 4-phosphate + D-Fructose 6-phosphate => Sedoheptulose 7-phosphate + D-Glyceraldehyde 3-phosphate. Sedoheptulose 7-phosphate + D-Glyceraldehyde 3-phosphate <=> D-Erythrose 4-phosphate + D-Fructose 6-phosphate (R08575, EC 2.2.1.2). Catalysed by transaldolase: AAV35_002195.
Step 10: From the product of step 8: Sedoheptulose 1,7-bisphosphate => Sedoheptulose 7-phosphate. Reaction R01845. No gene is listed for this step.
Step 11: Sedoheptulose 7-phosphate + D-Glyceraldehyde 3-phosphate <=> D-Ribose 5-phosphate + D-Xylulose 5-phosphate (R01641, EC 2.2.1.1). Catalysed by transketolase: AAV35_006690.
Step 12: D-Ribose 5-phosphate => D-Ribulose 5-phosphate. Reaction R01056. No gene is listed for this step.
Step 13: From the product of step 11: D-Xylulose 5-phosphate => D-Ribulose 5-phosphate. D-Ribulose 5-phosphate <=> D-Xylulose 5-phosphate (R01529, EC 5.1.3.1). Catalysed by ribulose-phosphate 3-epimerase: AAV35_007305.
Step 14: D-Ribulose 5-phosphate => D-Ribulose 1,5-bisphosphate. Reaction R01523. No gene is listed for this step.

Further reactions:
  Pyruvate => Phosphoenolpyruvate. ATP + Pyruvate + Orthophosphate <=> AMP + Phosphoenolpyruvate + Diphosphate (R00206, EC 2.7.9.1). Catalysed by pyruvate, orthophosphate dikinase: AAV35_008910.
  Oxaloacetate => Phosphoenolpyruvate. ATP + Oxaloacetate <=> ADP + Phosphoenolpyruvate + CO2 (R00341, EC 4.1.1.49). Catalysed by phosphoenolpyruvate carboxykinase (ATP): AAV35_004090.

Other genes on the map:
  AAV35_001740: ribose 5-phosphate isomerase

Modules complete in this genome:
  CAM (Crassulacean acid metabolism), dark (M00168)
